FAD biosynthesis in Halanaerobium hydrogeniformans

Class: Cofactor biosynthesis. Proteins placed by automatic annotation (unreviewed entries).

Sub-pathway: FAD from FMN
Step 1 of 1: FAD synthase (EC 2.7.7.2); riboflavin kinase (EC 2.7.1.26). Genes: Halsa_1325 (E4RKT2)
  FMN + ATP + H(+) = FAD + diphosphate [RHEA:17237]
  riboflavin + ATP = FMN + ADP + H(+) [RHEA:14357]
